homocysteine metabolic pathway
Mus musculus, Rat Genome Database Pathway Ontology annotations

Homocysteine (Hcy) metabolism is at the intersection of two pathways: the remethylation pathway that regenerates methionine and thus the methionine cycle and the transsulfuration pathway that gives rise to cysteine and derivatives. The Hcy pathway also engages choline, folate and vitamin metabolism and links to the metabolism of other amino acids and compounds.

Identifier: PW:0000398
Parent terms: is a metabolic pathway of other amino acids; part of S-adenosylmethionine homeostasis pathway
Child terms with annotated genes: remethylation pathway of homocysteine metabolism - cobalamin dependent (3); transsulfuration pathway of homocysteine metabolism (4); remethylation pathway of homocysteine metabolism - cobalamin independent, betaine dependent (8)
Evidence codes: ISO sequence orthology; ISS sequence or structural similarity

Genes annotated directly (17):
- Pcmt1 (protein-L-isoaspartate (D-aspartate) O-methyltransferase 1): ISO PMID:8263531
- Mthfr (methylenetetrahydrofolate reductase): ISO PMID:20814827
- Dnmt1 (DNA methyltransferase 1): ISO PMID:12473678
- Nnmt (nicotinamide N-methyltransferase): ISO PMID:15922112
- Rnmt (RNA (guanine-7-) methyltransferase): ISO PMID:11472630
- Pemt (phosphatidylethanolamine N-methyltransferase): ISO PMID:8344945
- Ahcy (S-adenosylhomocysteine hydrolase): ISO PMID:20814827; ISS PMID:11741948
- Prmt1 (protein arginine N-methyltransferase 1): ISO PMID:15866169
- Carm1 (coactivator-associated arginine methyltransferase 1): ISO PMID:15866169
- Pnmt (phenylethanolamine-N-methyltransferase): ISO PMID:12438084
- Prmt5 (protein arginine N-methyltransferase 5): ISO PMID:15866169
- Setdb1 (SET domain, bifurcated 1): ISO PMID:11959841
- Prmt6 (protein arginine N-methyltransferase 6): ISO PMID:15866169
- Comt (catechol-O-methyltransferase): ISO PMID:12584150
- Gamt (guanidinoacetate methyltransferase): ISO PMID:15533043
- As3mt (arsenite methyltransferase): ISO PMID:11790780
- Hnmt (histamine N-methyltransferase): ISO PMID:11566133

Further genes annotated to more specific terms (11):
- Aldh7a1 (aldehyde dehydrogenase family 7, member A1)
- Bhmt (betaine-homocysteine methyltransferase)
- Cbs (cystathionine beta-synthase)
- Cdo1 (cysteine dioxygenase 1, cytosolic)
- Chdh (choline dehydrogenase)
- Csad (cysteine sulfinic acid decarboxylase)
- Cth (cystathionine gamma lyase)
- Mat2a (methionine adenosyltransferase 2A)
- Mat2b (methionine adenosyltransferase 2 non-catalytic beta subunit methionine)
- Mtr (5-methyltetrahydrofolate-homocysteine methyltransferase)
- Mtrr (5-methyltetrahydrofolate-homocysteine methyltransferase reductase)
